Phenylalanine metabolism - Brucella melitensis bv. 1 16M
KEGG pathway bmel00360
Organism: Brucella melitensis bv. 1 16M (Prokaryotes > Bacteria > Alphaproteobacteria > Brucella)
Derived from the reference map by orthology, which does not show that the pathway is active here.
Class: Metabolism > Amino acid metabolism

Reactions
trans-Cinnamate => cis-3-(3-Carboxyethenyl)-3,5-cyclohexadiene-1,2-diol. trans-Cinnamate + Oxygen + NADH + H+ <=> cis-3-(3-Carboxyethenyl)-3,5-cyclohexadiene-1,2-diol + NAD+ (R06783, EC 1.14.12.19). Catalysed by 3-phenylpropionate/trans-cinnamate dioxygenase ferredoxin reductase component: thcD (DK63_2689).
5-Carboxy-2-pentenoyl-CoA => (3S)-3-Hydroxyadipyl-CoA. 5-Carboxy-2-pentenoyl-CoA + H2O <=> (3S)-3-Hydroxyadipyl-CoA (R06942, EC 4.2.1.17). Catalysed by enoyl-CoA hydratase: DK63_1546, DK63_3046, DK63_2235.
(3S)-3-Hydroxyadipyl-CoA => 3-Oxoadipyl-CoA. (3S)-3-Hydroxyadipyl-CoA + NAD+ <=> 3-Oxoadipyl-CoA + NADH + H+ (R06941, EC 1.1.1.157). Catalysed by 3-hydroxybutyryl-CoA dehydrogenase: DK63_2236, DK63_3047, DK63_1334.
Phenylpropanoate => cis-3-(Carboxy-ethyl)-3,5-cyclo-hexadiene-1,2-diol. Phenylpropanoate + Oxygen + NADH + H+ <=> cis-3-(Carboxy-ethyl)-3,5-cyclo-hexadiene-1,2-diol + NAD+ (R06782, EC 1.14.12.19). Catalysed by 3-phenylpropionate/trans-cinnamate dioxygenase ferredoxin reductase component: thcD.
Phenylpyruvate <=> L-Phenylalanine. L-Phenylalanine + 2-Oxoglutarate <=> Phenylpyruvate + L-Glutamate (R00694, EC 2.6.1.1, 2.6.1.9). Catalysed by aspartate aminotransferase: DK63_907; histidinol-phosphate aminotransferase: hisC (DK63_1352), DK63_95, DK63_96.
D-Phenylalanine => Phenylpyruvate. D-Phenylalanine + H2O + Quinone <=> Phenylpyruvate + Ammonia + Hydroquinone (R01374, EC 1.4.5.1). Catalysed by D-amino-acid dehydrogenase: DK63_2866.
D-Phenylalanine <=> Phenylpyruvate. D-Phenylalanine + 2-Oxoglutarate <=> Phenylpyruvate + D-Glutamate (R01582, EC 2.6.1.21). Catalysed by D-alanine transaminase: DK63_2876.
2-Phenylacetamide => Phenylacetic acid. 2-Phenylacetamide + H2O <=> Phenylacetic acid + Ammonia (R02540, EC 3.5.1.4). Catalysed by amidase: DK63_2121, DK63_3028.
